# One carbon pool by folate - Aspergillus puulaauensis
KEGG pathway apuu00670
Organism: Aspergillus puulaauensis (Eukaryotes > Fungi > Ascomycetes > Eurotiomycetes)
Derived from the reference map by orthology, which does not show that the pathway is active here.
Class: Metabolism > Metabolism of cofactors and vitamins

## C1-unit interconversion, eukaryotes (module M00141, complete in this genome)
1. Tetrahydrofolate <=> 5,10-Methylenetetrahydrofolate. 5,10-Methylenetetrahydrofolate + Glycine + H2O <=> Tetrahydrofolate + L-Serine (R00945, EC 2.1.2.1). Catalysed by glycine hydroxymethyltransferase: SHM1 (APUU_10843S), SHM2 (APUU_30471S).
2. 5,10-Methylenetetrahydrofolate <=> 5,10-Methenyltetrahydrofolate. 5,10-Methylenetetrahydrofolate + NADP+ <=> 5,10-Methenyltetrahydrofolate + NADPH (R01220, EC 1.5.1.5). Catalysed by methylenetetrahydrofolate dehydrogenase (NADP+) / methenyltetrahydrofolate cyclohydrolase / formyltetrahydrofolate synthetase: ADE3 (APUU_30548S). Alternatively: 5,10-Methylenetetrahydrofolate + NAD+ <=> 5,10-Methenyltetrahydrofolate + NADH (R01218, EC 1.5.1.15). Catalysed by methylenetetrahydrofolate dehydrogenase (NAD+): APUU_21684A.
3. 5,10-Methenyltetrahydrofolate <=> 10-Formyltetrahydrofolate. 5,10-Methenyltetrahydrofolate + H2O <=> 10-Formyltetrahydrofolate + H+ (R01655, EC 3.5.4.9). Catalysed by methylenetetrahydrofolate dehydrogenase (NADP+) / methenyltetrahydrofolate cyclohydrolase / formyltetrahydrofolate synthetase: ADE3.
4. 10-Formyltetrahydrofolate <=> Tetrahydrofolate. Tetrahydrofolate + Formate + ATP <=> ADP + Orthophosphate + 10-Formyltetrahydrofolate (R00943, EC 6.3.4.3). Catalysed by methylenetetrahydrofolate dehydrogenase (NADP+) / methenyltetrahydrofolate cyclohydrolase / formyltetrahydrofolate synthetase: ADE3.

## Methionine degradation (module M00035, complete in this genome)
1. L-Methionine => S-Adenosyl-L-methionine. Orthophosphate + Diphosphate + S-Adenosyl-L-methionine <=> ATP + L-Methionine + H2O (R00177, EC 2.5.1.6). Catalysed by S-adenosylmethionine synthetase: SAM2 (APUU_50521A).
2. S-Adenosyl-L-methionine => S-Adenosyl-L-homocysteine. S-Adenosyl-L-methionine + DNA cytosine <=> S-Adenosyl-L-homocysteine + 5-Methylcytosine in DNA (R04858, EC 2.1.1.37). Catalysed by DNA (cytosine-5)-methyltransferase 1: APUU_10613A.
3. S-Adenosyl-L-homocysteine => L-Homocysteine. S-Adenosyl-L-homocysteine + H2O <=> Adenosine + L-Homocysteine (R00192, EC 3.13.2.1). Catalysed by adenosylhomocysteinase: SAH1 (APUU_50472A).
4. L-Serine + L-Homocysteine => L-Cystathionine. L-Serine + L-Homocysteine <=> L-Cystathionine + H2O (R01290, EC 4.2.1.22). Catalysed by cystathionine beta-synthase: CYS4 (APUU_10826A).

## Further reactions
  L-Cystathionine => L-Cysteine. L-Cystathionine + H2O <=> L-Cysteine + Ammonia + 2-Oxobutanoate (R01001, EC 4.4.1.1). Catalysed by cystathionine gamma-lyase: CYS3_1 (APUU_10376S), CYS3_2 (APUU_21781S).
  Betaine aldehyde => Betaine. Betaine aldehyde + NAD+ + H2O <=> Betaine + NADH + 2 H+ (R02565, EC 1.2.1.8). Catalysed by betaine-aldehyde dehydrogenase: APUU_21808S.
  Betaine aldehyde => Betaine. Betaine aldehyde + NADP+ + H2O <=> Betaine + NADPH + 2 H+ (R02566, EC 1.2.1.8). Catalysed by betaine-aldehyde dehydrogenase: APUU_21808S.
  Tetrahydrofolate + N,N-Dimethylglycine => 5,10-Methylenetetrahydrofolate + Sarcosine. N,N-Dimethylglycine + Tetrahydrofolate + Oxygen <=> Sarcosine + 5,10-Methylenetetrahydrofolate + Hydrogen peroxide (R01564, EC 1.5.3.10). Catalysed by dimethylglycine oxidase: APUU_10234S.
  Tetrahydrofolate <=> 5,10-Methylenetetrahydrofolate. [Protein]-S8-aminomethyldihydrolipoyllysine + Tetrahydrofolate <=> Dihydrolipoylprotein + 5,10-Methylenetetrahydrofolate + Ammonia (R04125, EC 2.1.2.10). Catalysed by glycine cleavage system T protein (aminomethyltransferase): GCV1 (APUU_50542S).
  5,10-Methylenetetrahydrofolate => 5-Methyltetrahydrofolate. 5-Methyltetrahydrofolate + NADP+ <=> 5,10-Methylenetetrahydrofolate + NADPH + H+ (R01224, EC 1.5.1.53). Catalysed by methylenetetrahydrofolate reductase (NADPH): APUU_10896A, APUU_60645S.
  5,10-Methylenetetrahydrofolate <=> Dihydrofolate. dUMP + 5,10-Methylenetetrahydrofolate <=> Dihydrofolate + dTMP (R02101, EC 2.1.1.45). Catalysed by thymidylate synthase: TMP1 (APUU_80692S).
  Dihydrofolate <=> Tetrahydrofolate. Tetrahydrofolate + NAD+ <=> Dihydrofolate + NADH + H+ (R00936, EC 1.5.1.3). Catalysed by dihydrofolate reductase: DFR1 (APUU_51034A).
  Dihydrofolate <=> Tetrahydrofolate. Tetrahydrofolate + NADP+ <=> Dihydrofolate + NADPH + H+ (R00939, EC 1.5.1.3). Catalysed by dihydrofolate reductase: DFR1.
  5,10-Methenyltetrahydrofolate => Folinic acid. Folinic acid <=> 5,10-Methenyltetrahydrofolate + H2O (R02300, EC 2.1.2.10). Catalysed by glycine cleavage system T protein (aminomethyltransferase): GCV1.
  Folinic acid => 5,10-Methenyltetrahydrofolate. ATP + Folinic acid + H+ <=> ADP + Orthophosphate + 5,10-Methenyltetrahydrofolate (R02301, EC 6.3.3.2). Catalysed by 5-formyltetrahydrofolate cyclo-ligase: APUU_70209S.
  5,10-Methenyltetrahydrofolate => Tetrahydrofolate. 5'-Phosphoribosylglycinamide + 5,10-Methenyltetrahydrofolate + H2O <=> 5'-Phosphoribosyl-N-formylglycinamide + Tetrahydrofolate (R04326, EC 2.1.2.2). Catalysed by phosphoribosylglycinamide formyltransferase: APUU_10943S.
  10-Formyltetrahydrofolate => Tetrahydrofolate. 10-Formyltetrahydrofolate + H2O <=> Formate + Tetrahydrofolate (R00944, EC 3.5.1.10). Catalysed by formyltetrahydrofolate deformylase: APUU_11549S.
  10-Formyltetrahydrofolate <=> Tetrahydrofolate. 10-Formyltetrahydrofolate + 5'-Phosphoribosylglycinamide <=> Tetrahydrofolate + 5'-Phosphoribosyl-N-formylglycinamide (R04325, EC 2.1.2.2). Catalysed by phosphoribosylglycinamide formyltransferase: APUU_10943S.
  10-Formyltetrahydrofolate <=> Tetrahydrofolate. 10-Formyltetrahydrofolate + 1-(5'-Phosphoribosyl)-5-amino-4-imidazolecarboxamide <=> Tetrahydrofolate + 1-(5'-Phosphoribosyl)-5-formamido-4-imidazolecarboxamide (R04560, EC 2.1.2.3). Catalysed by phosphoribosylaminoimidazolecarboxamide formyltransferase / IMP cyclohydrolase: ADE17 (APUU_70667S).
  L-Homocysteine => L-Methionine. S-Methyl-L-methionine + L-Homocysteine <=> 2 L-Methionine (R11063, EC 2.1.1.10). Catalysed by homocysteine S-methyltransferase: APUU_10492S.
  Folate => Tetrahydrofolate. Tetrahydrofolate + 2 NAD+ <=> Folate + 2 NADH + 2 H+ (R00937, EC 1.5.1.3). Catalysed by dihydrofolate reductase: DFR1.
  Folate => Tetrahydrofolate. Tetrahydrofolate + 2 NADP+ <=> Folate + 2 NADPH + 2 H+ (R00940, EC 1.5.1.3). Catalysed by dihydrofolate reductase: DFR1.
  Folate <=> Dihydrofolate. Dihydrofolate + NAD+ <=> Folate + NADH + H+ (R02235, EC 1.5.1.3). Catalysed by dihydrofolate reductase: DFR1.
  Folate <=> Dihydrofolate. Dihydrofolate + NADP+ <=> Folate + NADPH + H+ (R02236, EC 1.5.1.3). Catalysed by dihydrofolate reductase: DFR1.

## Other genes on the map
  GCV2 (APUU_80745A): glycine decarboxylase subunit P [K00281; EC 1.4.4.2]
  LPD1 (APUU_70794S): dihydrolipoamide dehydrogenase precursor [K00382; EC 1.8.1.4]
  GCV3 (APUU_50697A): glycine cleavage system H-protein subunit [K02437]

## Modules complete in this genome
  Methionine degradation (M00035)
  C1-unit interconversion, eukaryotes (M00141)
  Cysteine biosynthesis, homocysteine + serine => cysteine (M00338)
  Glycine cleavage system (M00621)
